Inorganic Ion Transport and Metabolism in Anabaena cylindrica PCC 7122
Subsystem of EMBL GEMs Anabaena cylindrica PCC 7122, a genome-scale metabolic model of Anabaena cylindrica PCC 7122. It holds 36 reactions and 38 genes.
The model file names no subsystems; reactions are grouped by the subsystem or pathway that their identifiers have in BiGG, VMH, KEGG or MetaCyc, so a group may be only a fragment of its pathway.

1. Calcium (Ca+2) transport out via proton antiport (periplasm)
   Calcium [cytosol] + H+ [periplasm] => H+ [cytosol] + Calcium [periplasm]
   Genes: WP_015214020.1

2. Cobalt (Co+2) ABC transporter (periplasm)
   ATP [cytosol] + Co2+ [cytosol] + H2O [cytosol] => ADP [cytosol] + H+ [cytosol] + Phosphate [cytosol] + Co2+ [periplasm]
   Genes: WP_015364275.1 or WP_015364312.1

3. Cobalt (Co+2) transport out via proton antiport (periplasm)
   Co2+ [cytosol] + H+ [periplasm] => H+ [cytosol] + Co2+ [periplasm]
   Genes: WP_015215749.1 or WP_015364257.1

4. Copper (Cu+2) ABC transporter (periplasm), EC 3.6.3.4
   ATP [cytosol] + Cu2+ [cytosol] + H2O [cytosol] => ADP [cytosol] + H+ [cytosol] + Phosphate [cytosol] + Cu2+ [periplasm]
   Genes: WP_015364312.1

5. FMNH2-dependent monooxygenase, EC 1.14.14.5
   Reduced FMN + Isethionic acid + O2 => FMN + Glycolaldehyde + H+ + H2O + Sulfite  (cytosol)
   Genes: WP_015213454.1

6. FMNH2-dependent monooxygenase (methanesulfonate), EC 1.14.14.5
   Reduced FMN + Methanesulfonate + O2 => Formaldehyde + FMN + H+ + H2O + Sulfite  (cytosol)
   Genes: WP_015213454.1

7. FMNH2-dependent monooxygenase (ethanesulfonate)
   Ethanesulfonate + Reduced FMN + O2 => Acetaldehyde + FMN + H+ + H2O + Sulfite  (cytosol)
   Genes: WP_015213454.1

8. FMNH2-dependent monooxygenase (butanesulfonate), EC 1.14.14.5
   Butanesulfonate + Reduced FMN + O2 => Butanal + FMN + H+ + H2O + Sulfite  (cytosol)
   Genes: WP_015213454.1

9. FMNH2-dependent monooxygenase (sulfoacetate)
   Reduced FMN + O2 + Sulfoacetate => FMN + Glyoxylate + H+ + H2O + Sulfite  (cytosol)
   Genes: WP_015213454.1

10. Iron (II) transport via ABC system (periplasm)
   ATP [cytosol] + H2O [cytosol] + Fe2+ [periplasm] => ADP [cytosol] + Fe2+ [cytosol] + H+ [cytosol] + Phosphate [cytosol]
   Genes: WP_015213924.1 or WP_015216692.1

11. Fe-enterobactin transport via ABC system (periplasm), EC 3.6.3.34
   ATP [cytosol] + H2O [cytosol] + Fe-enterobactin [periplasm] => ADP [cytosol] + Fe-enterobactin [cytosol] + H+ [cytosol] + Phosphate [cytosol]

12. Enterochelin Esterase (Fe containing)
   Fe-enterobactin + 3 H2O => 3 2,3-dihydroxybenzoylserine + Fe3+ + 3 H+  (cytosol)

13. Fe-enterobactin reduction (Fe(III)-unloading)
   FADH2 + 2 Fe-enterobactin => 2 Enterochelin + FAD + 2 Fe2+ + 2 H+  (cytosol)

14. Enterochelin transport (secretion periplasm)
   Enterochelin [periplasm] + H+ [periplasm] => H+ [cytosol] + Enterochelin [extracellular space]
   Genes: WP_015214797.1

15. Magnesium (Mg+2) transport in/out via proton antiport (periplasm)
   2 H+ [cytosol] + Magnesium [periplasm] <=> Magnesium [cytosol] + 2 H+ [periplasm]

16. Magnesium (Mg+2) ABC transporter (ubtake, periplasm), EC 3.6.3.2
   ATP [cytosol] + H2O [cytosol] + Magnesium [periplasm] => ADP [cytosol] + H+ [cytosol] + Magnesium [cytosol] + Phosphate [cytosol]
   Genes: WP_015214958.1 or WP_015214961.1 or WP_015216134.1

17. Manganese (Mn+2) transport out via proton antiport (periplasm)
   Mn2+ [cytosol] + H+ [periplasm] => H+ [cytosol] + Mn2+ [periplasm]
   Genes: WP_015215749.1 or WP_015364257.1

18. Molybdate transport via ABC system (periplasm), EC 3.6.3.29
   ATP [cytosol] + H2O [cytosol] + Molybdate [periplasm] => ADP [cytosol] + H+ [cytosol] + Molybdate [cytosol] + Phosphate [cytosol]
   Genes: WP_015215146.1 and WP_042465129.1

19. Sodium transport out via proton antiport (cytoplasm to periplasm)
   Sodium [cytosol] + H+ [periplasm] => H+ [cytosol] + Sodium [periplasm]
   Genes: WP_015212818.1 or WP_015213270.1 or WP_015214004.1 or WP_015215767.1 or WP_015215905.1 or WP_015216387.1

20. Ammonia reversible transport (periplasm)
   Ammonium [periplasm] <=> Ammonium [cytosol]
   Genes: none (spontaneous)

21. O2 transport via diffusion (periplasm)
   O2 [periplasm] <=> O2 [cytosol]
   Genes: none (spontaneous)

22. Phosphate transport via ABC system (uptake, periplasm), EC 3.6.3.27
   ATP [cytosol] + H2O [cytosol] + Phosphate [periplasm] => ADP [cytosol] + H+ [cytosol] + 2 Phosphate [cytosol]
   Genes: (WP_015217419.1 and WP_015217420.1 and WP_015217421.1 and WP_015217422.1) or (WP_015217420.1 and WP_015217421.1 and WP_015217422.1 and WP_042466189.1)

23. Salmochelin S4 Fe III transport via ABC system periplasm
   ATP [cytosol] + H2O [cytosol] + Salmochelin-S4-Fe-III [periplasm] => ADP [cytosol] + H+ [cytosol] + Phosphate [cytosol] + Salmochelin-S4-Fe-III [cytosol]

24. Salmochelin S4 Fe III reduction Fe III unloading
   FADH2 + 2 Salmochelin-S4-Fe-III => FAD + 2 Fe2+ + 2 H+ + 2 Salmochelin-S4  (cytosol)

25. Salmochelin S4 transport secretion periplasm
   H+ [periplasm] + Salmochelin-S4 [periplasm] => H+ [cytosol] + Salmochelin-S4 [extracellular space]

26. Sulfate transport via ABC system (periplasm), EC 3.6.3.25
   ATP [cytosol] + H2O [cytosol] + Sulfate [periplasm] => ADP [cytosol] + H+ [cytosol] + Phosphate [cytosol] + Sulfate [cytosol]
   Genes: WP_015212333.1 and WP_015212334.1 and WP_015212336.1 and WP_015216651.1

27. Cadmium (Cd+2) ABC transporter (periplasm), EC 3.6.3.46
   ATP [cytosol] + Cadmium [cytosol] + H2O [cytosol] => ADP [cytosol] + H+ [cytosol] + Phosphate [cytosol] + Cadmium [periplasm]
   Genes: WP_015364312.1

28. Cadmium (+2) transport in via permease (no H+)
   Cadmium [periplasm] => Cadmium [cytosol]

29. Cadmium (Cd+2) transport out via proton antiport (periplasm)
   Cadmium [cytosol] + H+ [periplasm] => H+ [cytosol] + Cadmium [periplasm]
   Genes: WP_015215749.1 or WP_015364257.1

30. Potassium transport in via proton symport (periplasm)
   H+ [periplasm] + Potassium [periplasm] => H+ [cytosol] + Potassium [cytosol]
   Genes: WP_015215337.1 or WP_015216385.1 or (WP_015215902.1 and WP_015217225.1 and WP_015217226.1)

31. Potassium transport out via proton antiport (periplasm)
   Potassium [cytosol] + H+ [periplasm] => H+ [cytosol] + Potassium [periplasm]
   Genes: WP_015212907.1

32. Nickle (Ni+2) ABC transporter (periplasm), EC 3.6.3.24
   ATP [cytosol] + H2O [cytosol] + Nickel [cytosol] => ADP [cytosol] + H+ [cytosol] + Phosphate [cytosol] + Nickel [periplasm]
   Genes: WP_015364312.1

33. Nickel transport via ABC system (uptake, periplasm), EC 3.6.3.24
   ATP [cytosol] + H2O [cytosol] + Nickel [periplasm] => ADP [cytosol] + H+ [cytosol] + Nickel [cytosol] + Phosphate [cytosol]
   Genes: WP_015214978.1 and WP_015214979.1 and WP_015214980.1

34. Nickle (Ni+2) transport out via proton antiport (periplasm)
   Nickel [cytosol] + H+ [periplasm] => H+ [cytosol] + Nickel [periplasm]
   Genes: WP_015215749.1 or WP_015364257.1

35. Zinc (Zn+2) ABC transporter, efflux (periplasm), EC 3.6.3.5
   ATP [cytosol] + H2O [cytosol] + Zinc [cytosol] => ADP [cytosol] + H+ [cytosol] + Phosphate [cytosol] + Zinc [periplasm]
   Genes: WP_015364312.1

36. Zinc transport in via permease (no H+)
   Zinc [periplasm] => Zinc [cytosol]